A KEGG organism pathway
Organism: Eikenella exigua (Prokaryotes > Bacteria > Betaproteobacteria > Eikenella)
The steps and any description are KEGG's general ones. This genome's genes are matched to them by orthology.

Reaction sequence 1
1) L-Aspartate => 4-Phospho-L-aspartate. ATP + L-Aspartate <=> ADP + 4-Phospho-L-aspartate (R00480, EC 2.7.2.4). Catalysed by aspartate kinase: EZJ17_03165.
2) 4-Phospho-L-aspartate => L-Aspartate 4-semialdehyde. L-Aspartate 4-semialdehyde + Orthophosphate + NADP+ <=> 4-Phospho-L-aspartate + NADPH + H+ (R02291, EC 1.2.1.11). Catalysed by aspartate-semialdehyde dehydrogenase: asd (EZJ17_03150).
3) L-Aspartate 4-semialdehyde <=> L-Homoserine. L-Homoserine + NAD+ <=> L-Aspartate 4-semialdehyde + NADH + H+ (R01773, EC 1.1.1.3). Catalysed by homoserine dehydrogenase: EZJ17_04480. Alternatively: L-Homoserine + NADP+ <=> L-Aspartate 4-semialdehyde + NADPH + H+ (R01775, EC 1.1.1.3). Catalysed by homoserine dehydrogenase: EZJ17_04480.
4) L-Homoserine => O-Phospho-L-homoserine. ATP + L-Homoserine <=> ADP + O-Phospho-L-homoserine (R01771, EC 2.7.1.39). Catalysed by homoserine kinase type II: thrB (EZJ17_08315).
5) O-Phospho-L-homoserine => L-Threonine. O-Phospho-L-homoserine + H2O <=> L-Threonine + Orthophosphate (R01466, EC 4.2.3.1). Catalysed by threonine synthase: EZJ17_05355.

Reaction sequence 2
1) Glycine + Lipoylprotein <=> [Protein]-S8-aminomethyldihydrolipoyllysine + CO2 (R03425, EC 1.4.4.2). Catalysed by glycine cleavage system P protein (glycine dehydrogenase): EZJ17_02645.
2) [Protein]-S8-aminomethyldihydrolipoyllysine + Tetrahydrofolate <=> Dihydrolipoylprotein + 5,10-Methylenetetrahydrofolate + Ammonia (R04125, EC 2.1.2.10). Catalysed by glycine cleavage system T protein (aminomethyltransferase): gcvT (EZJ17_08220).
3) Dihydrolipoylprotein => Lipoylprotein. Dihydrolipoylprotein + NAD+ <=> Lipoylprotein + NADH + H+ (R03815, EC 1.8.1.4). Catalysed by dihydrolipoyl dehydrogenase: lpdA (EZJ17_08590), lpdA (EZJ17_08920), EZJ17_09080.
4) From the substrate of step 2: Glycine + Tetrahydrofolate => Ammonia + 5,10-Methylenetetrahydrofolate. Glycine + Tetrahydrofolate + NAD+ <=> 5,10-Methylenetetrahydrofolate + Ammonia + CO2 + NADH + H+ (R01221, EC 1.4.1.27). Catalysed by glycine cleavage system P protein (glycine dehydrogenase): EZJ17_02645; dihydrolipoyl dehydrogenase: lpdA, EZJ17_09080; glycine cleavage system T protein (aminomethyltransferase): gcvT; glycine cleavage system H protein: gcvH (EZJ17_08205).

Further reactions
- Glycine <=> L-Serine. 5,10-Methylenetetrahydrofolate + Glycine + H2O <=> Tetrahydrofolate + L-Serine (R00945, EC 2.1.2.1). Catalysed by glycine hydroxymethyltransferase: EZJ17_04245.
- L-Serine => Pyruvate. L-Serine <=> Pyruvate + Ammonia (R00220, EC 4.3.1.17, 4.3.1.19). Catalysed by L-serine dehydratase: EZJ17_08225; threonine dehydratase: ilvA (EZJ17_04265).
- 3-Phosphonooxypyruvate <=> O-Phospho-L-serine. O-Phospho-L-serine + 2-Oxoglutarate <=> 3-Phosphonooxypyruvate + L-Glutamate (R04173, EC 2.6.1.52). Catalysed by phosphoserine aminotransferase: serC (EZJ17_05900).
- L-Allothreonine => L-2-Amino-3-oxobutanoic acid. L-Allothreonine + NADP+ <=> L-2-Amino-3-oxobutanoic acid + NADPH + H+ (R10851, EC 1.1.1.381). Catalysed by 3-hydroxy acid dehydrogenase / malonic semialdehyde reductase: EZJ17_01375.
- L-Threonine => 2-Oxobutanoate. L-Threonine <=> 2-Oxobutanoate + Ammonia (R00996, EC 4.3.1.19). Catalysed by threonine dehydratase: ilvA.
- L-Serine <=> D-Serine (R00589, EC 5.1.1.10). Catalysed by amino-acid racemase: EZJ17_04560.
- L-Serine => Phosphatidylserine. CDP-diacylglycerol + L-Serine <=> CMP + Phosphatidylserine (R01800, EC 2.7.8.8). Catalysed by CDP-diacylglycerol---serine O-phosphatidyltransferase: pssA (EZJ17_08915).
- D-Glycerate <=> Hydroxypyruvate. D-Glycerate + NAD+ <=> Hydroxypyruvate + NADH + H+ (R01388, EC 1.1.1.29). Catalysed by glycerate dehydrogenase: EZJ17_06690.
- 2-Phospho-D-glycerate <=> 3-Phospho-D-glycerate (R01518, EC 5.4.2.12). Catalysed by 2,3-bisphosphoglycerate-independent phosphoglycerate mutase: EZJ17_06090.

Name of this pathway: Glycine, serine and threonine metabolism - Eikenella exigua
KEGG pathway eex00260
Class: Metabolism > Amino acid metabolism

Serine is derived from 3-phospho-D-glycerate, an intermediate of glycolysis, and glycine is derived from serine. Threonine is an essential amino acid, which animals cannot synthesize. In bacteria and plants, threonine is derived from aspartate.

Modules complete in this genome
- Threonine biosynthesis, aspartate => homoserine => threonine (M00018)
- Glycine cleavage system (M00621)
